Organism: Triticum turgidum
Source: MapMan bin assignment (PLAZA 5.0)

Genes assigned to this bin (2):
- TRITD6Av1G020910
- TRITD6Bv1G031330

MapMan bin: Photosynthesis > photophosphorylation > photosystem II > assembly > assembly factor (LPA2)
Identifier: 1.1.1.3.2
Parent bin: Photosynthesis > photophosphorylation > photosystem II > assembly
